Galactose metabolism in Saccharopolyspora jiangxiensis CGMCC 4 3529
Subsystem of EMBL GEMs Saccharopolyspora jiangxiensis CGMCC 4 3529, a genome-scale metabolic model of Saccharopolyspora jiangxiensis CGMCC 4 3529. It holds 3 reactions and 1 gene.
The model file names no subsystems; reactions are grouped by the subsystem or pathway that their identifiers have in BiGG, VMH, KEGG or MetaCyc, so a group may be only a fragment of its pathway.

1. Galactose 1 phosphate uridylyltransferase, EC 2.7.7.64
   Alpha-D-Galactose 1-phosphate + H+ + UTP <=> Diphosphate + UDPgalactose  (cytosol)
   Genes: WP_093349752.1

2. Beta-glucuronidase (tryptophanyl)
   H2O + Tryptophanyl-beta-D-glucuronide => D-Glucuronate + H+ + L-Tryptophan  (cytosol)

3. Glucuronosyltransferase (tryptophanyl)
   L-Tryptophan + UDP-D-glucuronate <=> UDP + Tryptophanyl-beta-D-glucuronide  (cytosol)